Organism: Spartinivicinus marinus. Proteins placed by automatic annotation (unreviewed entries).

Sub-pathway: prephenate from chorismate
Step 1 of 1: chorismate mutase (EC 5.4.99.5); prephenate dehydratase (EC 4.2.1.51). Genes: pheA (H0A36_16425, A0A853I4K2)
  chorismate = prephenate [RHEA:13897]
  prephenate + H(+) = 3-phenylpyruvate + CO2 + H2O [RHEA:21648]

Pathway: prephenate biosynthesis (metabolic intermediate biosynthesis) in Spartinivicinus marinus.
